Organism: Polaribacter butkevichii. Proteins placed by automatic annotation (unreviewed entries).

Sub-pathway: dUMP from dCTP (dUTP route)
Step 2 of 2: dUTP diphosphatase (EC 3.6.1.23). Genes: dut (BTO14_11950, A0A2P6C9T4)
  dUTP + H2O = dUMP + diphosphate + H(+) [RHEA:10248]

Pathway: dUMP biosynthesis (pyrimidine metabolism) in Polaribacter butkevichii.
